# Bv2_030370_nmyr targets (part 1 of 3)

Organism: Beta vulgaris
Source: PlantRegMap
Method: promoter scan with the factor's binding motif, no further support

Genes with the motif in their promoter (3857):
Bv_027770_joig, Bv_041661z8087, Bv4_089650_kfef, Bv_018750_iyse, Bv_010811z338, Bv6_145920_feyo, Bv8_186690_yagj, Bv1_013831z181, Bv_005160_kgnt, Bv6_146140_sqpm, Bv1_010230_ngrw, Bv3_063860_wxwc, Bv_035171z5030, Bv_016800_hwqi, Bv5_122650_dkea, Bv4_078290_pxxw, Bv1_001660_upxi, Bv8_183850_oohj, Bv_042931z9119, Bv_030251z3461, Bv_042511z8755, Bv8_183810_zcfp, Bv5_122841z1669, Bv7_158510_gwiz, Bv_041411z7922,
Bv_038141z6282, Bv3_066860_jkfp, Bv7_160871z2301, Bv_038911z6640, Bv7_180711z2699, Bv2_023680_fnft, Bv6_130630_prrx, Bv7_173820_jrwk, Bv6_145661z2105, Bv1_016450_twtk, Bv_032191z4008, Bv6_144780_xrir, Bv7_176650_cpao, Bv6_140361z1900, Bv_031591z3846, Bv5_114300_aonf, Bv3_059371z755, Bv_041641z8064, Bv8_200280_auzi, Bv_009160_uptg, Bv2_031160_fxkg, Bv_035101z5007, Bv8_191700_ekyr, Bv1_013980_fgzg, Bv4_073990_ompo,
Bv1_012771z126, Bv_042181z8496, Bv_037401z5947, Bv_019170_mrpu, Bv7_160480_rsza, Bv8_187941z2806, Bv_022101z1654, Bv7_178640_yyqf, Bv8_200571z2959, Bv1_010370_ptdx, Bv6_155210_mmuz, Bv_040791z7590, Bv_023441z1943, Bv_033301z4416, Bv5_101240_qxkn, Bv5_103760_ehzj, Bv_031461z3805, Bv8_197660_migp, Bv2_039551z524, Bv_041621z8046, Bv_026881z2646, Bv4_077731z959, Bv_039831z7081, Bv_038371z6404, Bv_031621z3849,
Bv8_184230_jmho, Bv6_140720_hdtz, Bv_038101z6264, Bv1_006230_prxe, Bv_038291z6357, Bv8_197920_ekmt, Bv_031751z3900, Bv4_092680_ypji, Bv2_041390_fjuq, Bv_020391z1345, Bv_036820_ieae, Bv7_164531z2422, Bv_032851z4244, Bv8_200761z2969, Bv_014890_rzso, Bv6_150320_csdd, Bv9_216090_aahd, Bv_032951z4286, Bv_032411z4078, Bv7_179270_tieg, Bv_043061z9249, Bv_009021z274, Bv7_174910_mfuu, Bv_007600_djud, Bv_010681z321,
Bv2_026330_zeex, Bv3_049930_fnoe, Bv_026091z2473, Bv6_143730_mggd, Bv9_203010_ugqy, Bv_019551z1209, Bv_032330_womh, Bv6_139331z1867, Bv_042121z8433, Bv_030581z3567, Bv7_161131z2310, Bv_039111z6715, Bv_038201z6316, Bv_042951z9143, Bv_042061z8369, Bv_018730_gxrt, Bv_036541z5578, Bv_034091z4659, Bv_025271z2284, Bv_004660_ycyk, Bv_040581z7479, Bv_029701z3328, Bv_034771z4868, Bv_019731z1255, Bv_003931z126,
Bv_041661z8085, Bv2_028550_emga, Bv3_061810_mtco, Bv_035330_nuzj, Bv_037451z5971, Bv_037841z6135, Bv_020561z1373, Bv_036231z5455, Bv_040131z7219, Bv3_057090_jpgy, Bv_036051z5369, Bv5_126110_gkfc, Bv3_061090_kagi, Bv_039961z7125, Bv_006480_erwy, Bv_042031z8348, Bv6_129300_cywc, Bv7_164460_njej, Bv_006361z198, Bv8_201580_ruit, Bv_030571z3566, Bv3_055270_hcaq, Bv_019801z1271, Bv2_033640_dted, Bv_031711z3883,
Bv4_093380_nuwu, Bv6_142381z1971, Bv7_180541z2692, Bv2_028510_dhdw, Bv1_002201z6, Bv_035241z5047, Bv_027911z2866, Bv6_134770_pkma, Bv_012761z396, Bv3_054760_egom, Bv_017391z765, Bv5_100680_njto, Bv2_034740_sxun, Bv2_037491z443, Bv2_046140_kmmx, Bv4_081950_zzuf, Bv_018850_mtdu, Bv8_185650_wckw, Bv8_188881z2851, Bv_034251z4730, Bv6_147650_tjuc, Bv3_065980_aghz, Bv_024101z2059, Bv_001540_qopd, Bv_030841z3639,
Bv4_077870_jeha, Bv_018181z893, Bv8_188041z2818, Bv3_055460_rhfh, Bv4_073750_uydp, Bv_013560_puaq, Bv_022841z1806, Bv_011870_oogj, Bv5_124040_uoqy, Bv5_114780_kdtp, Bv9_225180_ungj, Bv3_055521z704, Bv7_164890_itqu, Bv_024120_gdig, Bv3_065690_wkmk, Bv8_183910_sjpm, Bv_003760_dhde, Bv1_012000_nozq, Bv6_156071z2237, Bv7_163131z2357, Bv3_064120_iiqg, Bv_042801z8989, Bv2_046241z622, Bv2_033990_qtwy, Bv_000380_meew,
Bv5_106540_xesd, Bv_040781z7581, Bv_003070_zitj, Bv7_179630_xghz, Bv3_055231z698, Bv5_100900_rehy, Bv7_158500_wdhm, Bv1_005020_ykrn, Bv6_155820_zgzy, Bv2_024730_yefo, Bv_017001z699, Bv5_124170_uuki, Bv_034971z4954, Bv9_208161z3143, Bv1_003800_fwih, Bv_033621z4512, Bv_041641z8051, Bv5_098510_dpcc, Bv7_168240_dacu, Bv_036201z5425, Bv7_162350_hsrq, Bv2_046470_wapo, Bv_019231z1107, Bv_024250_tdhe, Bv8_184020_pfso,
Bv9_221510_mwpu, Bv_038751z6554, Bv8_201971z3007, Bv_023681z1994, Bv4_092400_onzz, Bv_038251z6336, Bv6_144860_qitg, Bv9_219390_qgqq, Bv_041151z7788, Bv4_096910_zefd, Bv4_080560_eogg, Bv3_069880_ohrk, Bv8_182240_kmxf, Bv6_153200_hyqn, Bv_040501z7421, Bv_019811z1284, Bv6_140810_tmys, Bv5_119910_cjhh, Bv_024121z2064, Bv_025791z2391, Bv5_105940_odef, Bv6_154660_tgtg, Bv3_063210_gyjq, Bv1_015610_eccd, Bv_018431z959,
Bv6_136320_cinr, Bv_022961z1836, Bv3_059200_pzry, Bv8_187971z2808, Bv9_207161z3094, Bv5_125271z1739, Bv_037931z6187, Bv_021891z1611, Bv3_059640_qduu, Bv1_019120_yrhm, Bv5_099770_qkow, Bv_021700_tmum, Bv8_185360_aafo, Bv_040701z7537, Bv4_079970_odui, Bv_036950_prji, Bv_033251z4397, Bv9_219630_ipcu, Bv2_027260_didh, Bv9_212270_wrmo, Bv6_137360_oxse, Bv3_053510_gqje, Bv9_202900_ucku, Bv_036570_rsjp, Bv_029711z3345,
Bv5_116010_ecar, Bv_033931z4611, Bv_022591z1762, Bv6_140870_xzan, Bv8_200140_nwdg, Bv2_041090_mzen, Bv3_058140_sryw, Bv2_047670_nidt, Bv1_012680_jnor, Bv_040350_dqgr, Bv_036141z5402, Bv_034281z4743, Bv7_167840_ydxs, Bv_035481z5131, Bv_041531z8002, Bv_000290_atrm, Bv_035421z5107, Bv_042431z8664, Bv_042071z8386, Bv1_022830_htiw, Bv8_201611z2994, Bv_002140_gwip, Bv7_165160_acoj, Bv_035971z5338, Bv2_036791z411,
Bv3_053440_jdfa, Bv9_210330_iext, Bv6_139761z1882, Bv_035821z5273, Bv9_203780_cfeg, Bv2_036910_pgri, Bv_037510_yoew, Bv2_036530_usau, Bv2_040730_krzq, Bv_009061z275, Bv_030301z3480, Bv2_035860_wrdm, Bv_024831z2196, Bv3_062230_cnqt, Bv9_204400_rgmf, Bv4_094380_qpmc, Bv7_160601z2300, Bv8_183580_njos, Bv9_202880_iiwa, Bv_040781z7586, Bv3_063410_ixst, Bv7_164311z2411, Bv6_143310_rcmf, Bv_025061z2250, Bv3_053530_ocrf,
Bv_011441z345, Bv7_158890_hpoq, Bv8_186300_wzfe, Bv_037180_zkcm, Bv_024641z2151, Bv3_069340_itxk, Bv_036701z5635, Bv7_169400_jzdq, Bv1_002810_zahj, Bv5_125680_paez, Bv_022101z1655, Bv2_046170_pajf, Bv4_086921z1108, Bv2_045270_gssm, Bv3_067150_nzaq, Bv_018971z1045, Bv4_093600_hgzp, Bv1_006600_jood, Bv5_126211z1762, Bv6_134860_fctz, Bv_035901z5316, Bv_008590_puhr, Bv1_016090_fcis, Bv_030920_isrq, Bv7_179411z2661,
Bv_030231z3453, Bv_039690_ecdk, Bv5_125000_fqan, Bv7_165630_txie, Bv6_139620_ihgx, Bv_037741z6082, Bv5_112560_pgtd, Bv2_043040_oiqp, Bv4_077110_ricr, Bv5_121140_kicm, Bv9_220850_qfqq, Bv4_096510_zyeg, Bv_034251z4728, Bv_029851z3362, Bv_036331z5506, Bv_041081z7741, Bv5_126820_nwhj, Bv7_161201z2315, Bv3_049440_necq, Bv4_084371z1025, Bv_021461z1521, Bv6_139630_dixp, Bv_035911z5320, Bv_019441z1161, Bv4_075810_tohr,
Bv1_021480_jwcm, Bv4_084740_hqpd, Bv4_075910_qnxk, Bv4_079160_yqmj, Bv6_130890_tuxt, Bv_042281z8572, Bv_024501z2120, Bv5_124141z1695, Bv2_035690_efqh, Bv7_178620_cssn, Bv_041601z8020, Bv_008141z251, Bv1_015560_ncfe, Bv7_165601z2473, Bv_027071z2685, Bv_036631z5601, Bv7_158490_rccw, Bv7_175330_msra, Bv_014160_qgwm, Bv5_098290_oqkf, Bv4_096321z1273, Bv_042961z9152, Bv_040901z7637, Bv2_043540_qjjd, Bv_030051z3400,
Bv_009530_zjeo, Bv2_024340_joau, Bv3_051250_ujqt, Bv_011110_oaqq, Bv_034010_stcc, Bv6_142880_sftg, Bv8_181200_pssw, Bv_000481z7, Bv_020291z1337, Bv_018921z1026, Bv_003530_mngq, Bv8_188421z2833, Bv6_143150_yadq, Bv9_210240_ukhp, Bv3_067440_yxca, Bv_039571z6918, Bv1_016780_fzxi, Bv_042951z9144, Bv4_085720_dapf, Bv_029041z3147, Bv7_176730_nrmd, Bv8_186851z2748, Bv5_110550_nddo, Bv_007620_enci, Bv4_077320_fhcp,
Bv_019481z1185, Bv1_022610_fnkg, Bv9_220730_ohkq, Bv1_007690_idqy, Bv_037491z6003, Bv3_061580_fxmt, Bv6_134270_jqyh, Bv5_115770_fjse, Bv4_073301z943, Bv_017821z857, Bv3_055100_fxjn, Bv_028031z2883, Bv6_137380_hjoj, Bv_020140_wtxp, Bv3_067330_geyj, Bv1_016680_ryfa, Bv5_115820_kwow, Bv6_139651z1876, Bv1_017620_fumq, Bv_038511z6475, Bv_019361z1152, Bv7_164950_oagk, Bv1_006010_wkoi, Bv7_158741z2279, Bv4_084670_egup,
Bv3_069640_mjfi, Bv_030040_ezfn, Bv9_209280_hyhy, Bv9_210591z3243, Bv9_203020_ncgt, Bv_017580_jjqn, Bv6_142530_kkft, Bv1_022311z304, Bv6_130990_hsqh, Bv4_084550_swud, Bv5_123660_gtjs, Bv_014740_psea, Bv_038611z6509, Bv3_070330_maiw, Bv4_095810_ippo, Bv1_018420_wxrj, Bv9_224090_mgoy, Bv4_075330_rjxt, Bv_042871z9037, Bv_042381z8631, Bv_004860_pupn, Bv_039991z7152, Bv5_124090_eozh, Bv_032671z4176, Bv_020581z1380,
Bv5_125550_idwy, Bv7_179931z2671, Bv9_213290_wgto, Bv6_150510_oyfw, Bv_017910_neyf, Bv_006140_okpf, Bv6_138651z1859, Bv_023451z1948, Bv4_095381z1244, Bv4_083220_jyko, Bv1_005600_asku, Bv7_156540_imrd, Bv_017870_oxqy, Bv8_182040_csfp, Bv_031881z3933, Bv2_036580_wgxe, Bv_036241z5458, Bv6_142320_mfkc, Bv_018821z1009, Bv_037021z5766, Bv3_050680_refk, Bv9_212231z3271, Bv_030111z3415, Bv_037701z6064, Bv6_135610_jmdz,
Bv3_069460_pdgi, Bv_032241z4022, Bv6_136070_jajm, Bv6_156431z2262, Bv_041721z8106, Bv8_195240_dpnt, Bv_042231z8547, Bv_017681z825, Bv_037990_nkai, Bv8_182730_xryi, Bv7_165120_hmxy, Bv8_187311z2768, Bv1_020740_tpwj, Bv5_115670_jkio, Bv_016821z663, Bv_042871z9030, Bv5_098420_gsoo, Bv2_038170_irhh, Bv4_089431z1133, Bv_029211z3184, Bv_029160_fyoe, Bv_004770_dodw, Bv_038741z6551, Bv_031970_omua, Bv3_070421z920,
Bv5_126540_resx, Bv5_113710_gmoa, Bv9_212290_ydxd, Bv_042861z9023, Bv4_095070_rmpj, Bv9_209890_xqtk, Bv4_080120_krou, Bv8_190231z2897, Bv9_223550_phou, Bv1_015010_jfmx, Bv8_191471z2914, Bv_027311z2736, Bv_037061z5801, Bv_016281z573, Bv8_182870_ueus, Bv9_210331z3231, Bv9_206940_fsam, Bv6_156381z2255, Bv5_121490_pmhg, Bv_021181z1478, Bv3_049800_hoee, Bv7_176220_zjwt, Bv_040411z7387, Bv_010741z332, Bv_026231z2490,
Bv_011560_xfpu, Bv4_071270_mqwu, Bv_039111z6726, Bv_028451z3000, Bv1_010270_waer, Bv_039881z7097, Bv9_206920_kkqt, Bv_019031z1057, Bv2_025560_uzza, Bv8_201961z3004, Bv_028881z3113, Bv_040161z7246, Bv2_024760_izsa, Bv_017191z723, Bv3_070660_nnxz, Bv1_017750_aezd, Bv_031731z3894, Bv8_188490_iywu, Bv_027260_azss, Bv_042701z8902, Bv5_106380_komn, Bv_025141z2268, Bv9_207920_sseh, Bv5_117360_gnoo, Bv_031191z3744,
Bv_025620_gqac, Bv5_110131z1470, Bv8_202150_rqoa, Bv2_037090_kkwp, Bv_037790_zkud, Bv2_036620_qory, Bv_034021z4625, Bv_041821z8154, Bv1_009030_fdzj, Bv6_152520_msnf, Bv8_201770_ekdo, Bv_039991z7156, Bv_037021z5773, Bv_042291z8575, Bv4_094581z1221, Bv4_095820_tdqs, Bv_005920_apoc, Bv7_162110_ptzm, Bv_034181z4687, Bv4_072790_okui, Bv6_131650_jxaz, Bv_032951z4290, Bv8_186360_okkj, Bv1_016460_rokx, Bv7_180810_wcdf,
Bv_026581z2577, Bv_036131z5397, Bv6_145380_gosp, Bv_002860_djnm, Bv5_118020_mmfg, Bv5_124221z1699, Bv4_095880_ctsq, Bv_033151z4343, Bv_041131z7785, Bv6_139901z1888, Bv_034751z4855, Bv6_137850_hhqq, Bv1_017900_pyjp, Bv_015931z551, Bv_034871z4899, Bv_031581z3841, Bv_025881z2418, Bv_037250_cuww, Bv5_104940_zody, Bv9_207900_oemf, Bv1_002130_ikqn, Bv6_145691z2108, Bv_031520_fxmq, Bv5_115330_ureq, Bv9_205090_yiyu,
Bv5_125411z1742, Bv_043041z9245, Bv4_088831z1130, Bv3_067210_tmdw, Bv7_171470_wdks, Bv_010521z313, Bv5_108810_gpmp, Bv_042991z9185, Bv7_161080_wxsr, Bv_026031z2451, Bv9_213780_dswk, Bv4_094830_yuag, Bv_001330_toxj, Bv_005210_rrwz, Bv7_162200_mpgo, Bv8_189451z2872, Bv2_026820_qkgn, Bv_038171z6288, Bv4_096011z1258, Bv_007290_tsae, Bv_011360_qjpz, Bv3_069921z902, Bv6_134970_tqkf, Bv_009210_rtie, Bv_039931z7115,
Bv4_076610_kcys, Bv_042471z8690, Bv_026440_arsj, Bv8_180911z2702, Bv4_085651z1063, Bv_020861z1416, Bv_025411z2311, Bv_037411z5959, Bv4_093861z1187, Bv3_067780_ufkr, Bv9_207691z3127, Bv_019671z1230, Bv7_160510_rppq, Bv7_168910_eyqm, Bv6_130880_ftcw, Bv8_200701z2963, Bv7_164380_ipye, Bv6_151351z2194, Bv_033421z4447, Bv6_136110_trko, Bv4_091880_qpdc, Bv4_092890_ywzc, Bv_022810_zmiu, Bv_042551z8777, Bv5_123951z1684,
Bv1_013960_dxci, Bv6_145031z2082, Bv_028241z2957, Bv7_166401z2515, Bv7_171170_cpoh, Bv4_079410_tjnk, Bv_040501z7420, Bv_041621z8045, Bv_042551z8774, Bv6_155130_mcjf, Bv8_193420_sgmg, Bv9_211510_xaaa, Bv6_135450_eidi, Bv9_212011z3266, Bv9_204390_jimz, Bv_040741z7565, Bv1_015200_zfgz, Bv1_008100_mrsx, Bv1_013911z190, Bv2_028930_imgt, Bv4_084920_czsm, Bv_028751z3060, Bv_014240_juxw, Bv7_179411z2662, Bv5_097730_kkkw,
Bv_033821z4571, Bv6_148960_jdjm, Bv6_142371z1966, Bv7_167891z2564, Bv8_184300_piqq, Bv8_180850_fffy, Bv_037471z5992, Bv3_058021z743, Bv2_040210_pest, Bv6_153260_nnfj, Bv6_143321z2007, Bv4_094040_fifa, Bv_039161z6751, Bv9_206230_eusy, Bv1_013461z166, Bv8_187110_cowx, Bv6_127800_chpr, Bv_042071z8380, Bv_041811z8150, Bv5_109970_wohc, Bv3_068980_qhrm, Bv_034231z4714, Bv9_204050_pqhg, Bv5_103160_qwqf, Bv_040021z7178,
Bv_020731z1405, Bv_041641z8065, Bv_035311z5082, Bv_019671z1231, Bv5_111250_rrji, Bv_019601z1220, Bv5_111890_duxs, Bv3_048750_mzmn, Bv2_043400_msgr, Bv_012960_tscq, Bv2_040450_ogdm, Bv7_178530_cfct, Bv3_069390_jmos, Bv9_208620_qhqc, Bv_041501z7975, Bv5_121980_srcs, Bv3_048350_wnhe, Bv_043021z9206, Bv4_078140_jkzt, Bv9_205400_xmef, Bv6_136540_wszu, Bv_040731z7548, Bv5_110450_xnue, Bv3_051010_swoz, Bv3_057930_aseo,
Bv2_036600_yewe, Bv6_154320_zzdw, Bv3_062490_shgt, Bv7_161740_moqd, Bv1_010490_xhwh, Bv2_040410_gghn, Bv8_201190_wjpn, Bv6_139251z1865, Bv_030801z3623, Bv8_186660_wsdu, Bv2_029060_xcko, Bv_038041z6240, Bv6_137370_orup, Bv6_148841z2176, Bv_042161z8456, Bv_037701z6073, Bv5_110060_trty, Bv5_112390_dmpm, Bv_021551z1541, Bv_038071z6249, Bv9_204660_sksi, Bv9_203840_mafo, Bv_021151z1473, Bv7_160060_igex, Bv1_011630_mwgz,
Bv5_113511z1610, Bv_035571z5152, Bv6_128900_npwc, Bv_040581z7475, Bv_041281z7854, Bv2_047580_ecsz, Bv3_053400_jttk, Bv6_139340_xksu, Bv1_014481z217, Bv4_093360_hmky, Bv1_022961z320, Bv4_095481z1245, Bv4_084260_sfdz, Bv4_079670_ajrx, Bv_013151z406, Bv3_049900_mmtj, Bv3_061570_mqjt, Bv_023681z1990, Bv7_160780_pxfd, Bv4_095311z1236, Bv_010550_zfso, Bv_006881z212, Bv5_114630_ksrw, Bv1_010310_uwni, Bv_029760_gdwa,
Bv3_060120_pchu, Bv_021940_kcxu, Bv2_041080_yeyn, Bv5_110091z1466, Bv2_040371z551, Bv5_112241z1560, Bv_034081z4658, Bv5_102610_zdhc, Bv2_037080_ecai, Bv8_200270_rdid, Bv8_188680_ihts, Bv9_219290_swah, Bv_026541z2562, Bv_022600_nowm, Bv_018640_xsoc, Bv_030331z3504, Bv6_141200_eyza, Bv_003240_ttcu, Bv_032361z4055, Bv7_172550_rtry, Bv6_153410_xhae, Bv_024011z2047, Bv_034630_pipy, Bv5_112741z1588, Bv5_109720_qpta,
Bv_026511z2559, Bv4_085360_uxgn, Bv5_098300_cwdh, Bv1_022820_scnz, Bv3_068290_fqpc, Bv_014100_jike, Bv6_145681z2106, Bv9_225271z3359, Bv_041851z8211, Bv7_162340_gxcf, Bv_025671z2357, Bv4_083850_peoe, Bv2_046971z648, Bv_042881z9043, Bv2_047360_scgp, Bv_015391z520, Bv_020171z1317, Bv_025671z2361, Bv_042661z8875, Bv9_203140_wsin, Bv2_041180_yrtn, Bv9_206850_jzct, Bv4_086720_pyic, Bv_021651z1572, Bv_035521z5143,
Bv_017790_ikfy, Bv2_025050_psno, Bv_020871z1418, Bv_020861z1417, Bv_018781z1000, Bv_006780_zqqp, Bv_035601z5169, Bv1_015990_uqjw, Bv_039111z6721, Bv_042691z8888, Bv7_179250_rkam, Bv7_170240_hrnz, Bv4_078380_khtg, Bv1_018440_rcps, Bv_017900_ahta, Bv6_136160_hkhg, Bv_030511z3557, Bv3_061400_psjr, Bv3_070491z927, Bv_005871z179, Bv_038451z6451, Bv9_203280_fsme, Bv_042281z8571, Bv4_089371z1132, Bv5_127070_crpg,
Bv_031851z3920, Bv4_096320_jesc, Bv5_099400_ijae, Bv7_163411z2367, Bv_026721z2611, Bv6_152120_krzg, Bv_035801z5270, Bv_008830_aytx, Bv5_097860_djks, Bv_028421z2985, Bv9_208281z3152, Bv3_068890_oryo, Bv8_190710_qkzy, Bv4_086390_zsmn, Bv2_036860_jkus, Bv_000461z2, Bv2_027340_gixg, Bv_019061z1074, Bv2_037770_ueke, Bv_025061z2251, Bv4_091630_zyoo, Bv1_016210_wdpr, Bv_042071z8374, Bv8_183860_mxzz, Bv_042691z8887,
Bv5_102680_dnds, Bv5_098310_eior, Bv_005481z164, Bv4_073580_ouff, Bv_039991z7164, Bv8_200060_ohoa, Bv3_064940_yqmy, Bv_008671z267, Bv_041821z8178, Bv_041381z7896, Bv_041791z8136, Bv4_074990_pnok, Bv1_006500_ooma, Bv_008491z264, Bv_034001z4624, Bv5_101430_rxak, Bv_040061z7196, Bv_030301z3476, Bv1_011950_zxun, Bv7_162861z2350, Bv_034391z4773, Bv9_207891z3133, Bv6_138490_dknq, Bv4_084101z1015, Bv1_008691z38,
Bv6_141391z1926, Bv_012770_qurk, Bv_033911z4603, Bv_031160_zogi, Bv6_132040_dgmq, Bv_033151z4337, Bv3_065840_uspi, Bv8_200810_ymkd, Bv_040111z7207, Bv7_166100_gmtn, Bv7_170400_nzch, Bv9_224601z3341, Bv_017101z708, Bv9_209860_nxnd, Bv1_020980_okxs, Bv6_156151z2247, Bv_031021z3696, Bv8_181210_fdgq, Bv5_112080_sdus, Bv_042921z9114, Bv9_203920_xdop, Bv5_115510_maqe, Bv7_163951z2389, Bv_037711z6078, Bv_027301z2732,
Bv8_192720_efum, Bv4_087500_rfpx, Bv_026541z2561, Bv6_148370_tkww, Bv7_159440_zzfu, Bv_033191z4371, Bv8_196420_nanq, Bv4_086881z1096, Bv_032781z4204, Bv_031181z3743, Bv8_200260_ooud, Bv6_143260_qgzy, Bv_031541z3825, Bv_018241z907, Bv7_170980_nmfk, Bv7_177900_udmo, Bv7_164500_ktip, Bv9_211311z3255, Bv_018641z985, Bv_026930_fkoz, Bv6_142491z1974, Bv6_145411z2099, Bv1_013280_xarj, Bv8_189420_rnpq, Bv6_143600_eaxn,
Bv7_163401z2366, Bv_021001z1456, Bv_009881z308, Bv5_102570_qgiz, Bv4_085100_icqj, Bv7_160980_hyzw, Bv_022961z1840, Bv5_117030_tmuj, Bv6_140640_cskj, Bv_034640_ddwk, Bv5_099180_rfiu, Bv_041061z7733, Bv9_212301z3273, Bv9_214360_uqro, Bv6_148450_khgm, Bv6_130470_xdgk, Bv2_028300_mzkn, Bv4_074370_ygxg, Bv1_015830_wuyn, Bv9_205490_nrph, Bv7_166251z2508, Bv3_057020_mahi, Bv9_208850_yrcj, Bv4_084320_rqfi, Bv1_001260_iquc,
Bv_042381z8632, Bv1_005540_tegu, Bv_016621z635, Bv9_203860_ewyw, Bv2_046201z618, Bv8_193490_muhf, Bv3_060190_wrkx, Bv1_007471z24, Bv7_180130_aywc, Bv5_112860_jxux, Bv1_006430_wnxf, Bv_043030_pmox, Bv_040671z7520, Bv2_037430_ypnh, Bv7_165300_kroy, Bv8_187631z2790, Bv6_133710_eszy, Bv_035701z5211, Bv_043061z9252, Bv_010260_ejjk, Bv7_164050_fwkz, Bv8_192990_fxix, Bv1_011961z95, Bv9_217860_dfdu, Bv1_012041z99,
Bv_017600_emfn, Bv5_107260_anui, Bv_041061z7712, Bv8_197500_kict, Bv_033500_tzru, Bv_002501z83, Bv9_203580_wysd, Bv4_089210_oypz, Bv_039341z6813, Bv6_150920_hphj, Bv_002061z65, Bv_038881z6626, Bv3_055920_xsqm, Bv5_110161z1472, Bv1_021220_mkiz, Bv_024171z2079, Bv_039401z6863, Bv9_213670_unzj, Bv5_098790_xazq, Bv4_085320_mnkx, Bv4_077940_kwgs, Bv4_090020_kuon, Bv_042861z9027, Bv4_086760_aukk, Bv_040971z7661,
Bv_032260_mohk, Bv1_002140_ygud, Bv5_100480_xcnx, Bv_033081z4316, Bv4_076100_jmef, Bv8_195800_hhqg, Bv6_142970_whmk, Bv5_106330_ztfo, Bv1_011310_kojx, Bv_028211z2938, Bv9_208391z3160, Bv9_212710_qsjg, Bv_021781z1588, Bv_019481z1184, Bv9_211710_jxww, Bv_007691z243, Bv4_076140_yafk, Bv_037411z5963, Bv_037841z6131, Bv5_106520_sngz, Bv9_216281z3314, Bv_039381z6837, Bv1_014710_oyfq, Bv6_144600_nkze, Bv_039351z6819,
Bv7_161950_whtf, Bv6_141920_ttsr, Bv6_142771z1985, Bv5_118310_wyqi, Bv_017641z816, Bv_037411z5953, Bv3_067260_zyey, Bv_016170_thhm, Bv_034301z4744, Bv9_208190_efdx, Bv_019341z1141, Bv_042741z8947, Bv4_073550_dxeu, Bv_040321z7339, Bv8_200520_fsti, Bv_040151z7235, Bv3_049640_qmfi, Bv6_129250_fkxg, Bv_034021z4628, Bv4_078530_skuh, Bv3_050410_owet, Bv8_186230_yksg, Bv1_015690_cetq, Bv_030911z3670, Bv4_079620_wxjf,
Bv_031711z3884, Bv6_154240_ycsp, Bv_017271z742, Bv3_056250_qmyy, Bv6_156501z2265, Bv2_029600_arzj, Bv9_210351z3235, Bv8_185390_yzry, Bv6_141300_xgok, Bv6_150971z2190, Bv9_206270_fnhk, Bv5_116670_fktp, Bv_030291z3472, Bv_041821z8156, Bv2_038381z491, Bv_034961z4953, Bv_028201z2937, Bv_038141z6283, Bv7_162310_rpec, Bv_040471z7402, Bv5_118470_thpk, Bv_037931z6181, Bv3_056580_tqet, Bv_042471z8705, Bv8_188410_auwu,
Bv7_163590_sjdr, Bv_035041z4983, Bv2_034500_esgc, Bv_026431z2530, Bv5_119221z1656, Bv9_225530_eagg, Bv2_047660_oetn, Bv4_072680_wdri, Bv_028851z3105, Bv4_083870_ajdh, Bv1_013171z156, Bv5_125810_qkha, Bv_042011z8327, Bv7_162910_yexh, Bv_035281z5064, Bv_011881z366, Bv_042901z9093, Bv1_014450_rqru, Bv3_058470_udfs, Bv7_161291z2316, Bv7_164730_jaer, Bv_025720_zoof, Bv_036350_drmf, Bv_017291z747, Bv7_164130_cqoc,
Bv2_026360_thut, Bv1_020850_fdeo, Bv4_082360_zzxz, Bv4_085770_injk, Bv_039571z6919, Bv1_021720_toqj, Bv2_040990_khce, Bv_032271z4034, Bv_034550_swkh, Bv3_058810_ycxy, Bv5_123070_ymoz, Bv1_008670_jmpr, Bv_007540_geci, Bv7_175240_wdfm, Bv_036701z5636, Bv2_039590_osmp, Bv_025321z2294, Bv_042891z9089, Bv_042371z8619, Bv6_137741z1839, Bv3_068660_whgr, Bv_043041z9235, Bv2_035240_puqs, Bv_021631z1560, Bv_018691z991,
Bv_041651z8068, Bv3_066950_itpc, Bv_040331z7349, Bv6_145390_rsej, Bv_015900_zszq, Bv_037460_gjez, Bv6_130640_ssnu, Bv5_111680_xork, Bv8_195570_gcnp, Bv7_180741z2701, Bv5_109650_pfzr, Bv_035871z5311, Bv1_004110_eiyp, Bv8_192340_gejc, Bv4_078000_xygk, Bv_028311z2967, Bv5_100930_ycpu, Bv_038561z6493, Bv_042910_dqnq, Bv9_219200_xghi, Bv5_125800_pquk, Bv_032831z4236, Bv6_142490_tpyt, Bv_040281z7324, Bv5_110900_drxa,
Bv_018611z977, Bv_022771z1789, Bv7_160451z2297, Bv_021651z1567, Bv6_142771z1984, Bv_039611z6944, Bv_037291z5888, Bv_021591z1552, Bv2_040601z555, Bv8_189660_pqak, Bv_027061z2682, Bv_018641z983, Bv6_142630_wrpj, Bv_020291z1334, Bv6_143060_qimf, Bv8_201680_epqi, Bv_026651z2591, Bv7_179720_isdo, Bv5_115300_cjoq, Bv4_086770_qkik, Bv1_006370_qfxe, Bv7_179040_npnx, Bv5_126460_fsuf, Bv6_131370_hjwf, Bv_036141z5399,
Bv7_161410_zzeq, Bv2_046430_jsym, Bv5_125820_qdgs, Bv2_043120_nnsx, Bv_042191z8512, Bv_041851z8198, Bv6_129200_yfoh, Bv4_095000_mxjo, Bv9_208220_dkcc, Bv4_093450_psuk, Bv_038251z6341, Bv9_212450_ddiq, Bv9_212421z3278, Bv_038031z6233, Bv_029701z3330, Bv_041661z8079, Bv3_066051z815, Bv_030861z3654, Bv_037891z6162, Bv_019690_zmtq, Bv5_105220_qoay, Bv_037221z5867, Bv_038421z6423, Bv5_111290_fcct, Bv_027030_tmdi,
Bv5_103520_yqrt, Bv7_175810_xpad, Bv_025511z2335, Bv6_135510_gpuw, Bv1_008011z28, Bv3_051870_pyfe, Bv9_222910_gqdw, Bv5_114041z1615, Bv6_154030_yxie, Bv7_165950_jawu, Bv2_035530_xpxj, Bv2_025041z329, Bv7_159870_ekin, Bv9_209060_sdag, Bv9_223670_usns, Bv8_189920_xoyz, Bv_032161z3989, Bv_041450_ysgt, Bv_034111z4675, Bv8_188260_xjeq, Bv1_022430_pswc, Bv2_037980_csxr, Bv9_223600_aerf, Bv_020630_anuu, Bv9_220150_xkwi,
Bv9_218880_nwou, Bv8_202070_yasq, Bv1_017710_ztyx, Bv7_165760_madk, Bv_020711z1404, Bv_015281z517, Bv3_052440_uydf, Bv7_178760_uron, Bv_039661z7003, Bv2_039211z507, Bv_031471z3808, Bv_027121z2699, Bv1_006030_nekk, Bv5_116480_apqn, Bv9_218590_cowo, Bv1_012280_odfs, Bv_034951z4941, Bv1_008190_ieoz, Bv_041351z7878, Bv9_216910_wrzw, Bv2_040040_pgrz, Bv6_151770_onoe, Bv4_073570_nest, Bv_039651z6988, Bv_026491z2553
